Phospholipid metabolism in Limimonas halophila

Class: Lipid metabolism. Proteins placed by automatic annotation (unreviewed entries).

Member: acyl phosphate:glycerol-3-phosphate acyltransferase (EC 2.3.1.275). Genes: plsY (SAMN05216241_102445, A0A1G7P5W8)
  an acyl phosphate + sn-glycerol 3-phosphate = a 1-acyl-sn-glycero-3-phosphate + phosphate [RHEA:34075]
Member: phosphate acyltransferase (EC 2.3.1.274). Genes: plsX (SAMN05216241_102322, A0A1G7NWW3)
  a fatty acyl-[ACP] + phosphate = an acyl phosphate + holo-[ACP] [RHEA:42292]
